Organism: Micromonospora wenchangensis. Proteins placed by automatic annotation (unreviewed entries).

Member: anhydro-N-acetylmuramic acid kinase (EC 2.7.1.170). Genes: anmK (B5D80_25165, A0A246RFW9)
  1,6-anhydro-N-acetyl-beta-muramate + ATP + H2O = N-acetyl-D-muramate 6-phosphate + ADP + H(+) [RHEA:24952]

Pathway: peptidoglycan recycling (cell wall biogenesis) in Micromonospora wenchangensis.
